N(7)-methylguanine-tRNA biosynthesis in Ketogulonicigenium robustum

Class: tRNA modification. Proteins placed by automatic annotation (unreviewed entries).

Member: tRNA (guanine(46)-N(7))-methyltransferase (EC 2.1.1.33). Genes: trmB (BVG79_00791, A0A1W6NYB0)
  guanosine(46) in tRNA + S-adenosyl-L-methionine = N(7)-methylguanosine(46) in tRNA + S-adenosyl-L-homocysteine [RHEA:42708]
